MapMan bin: Carbohydrate metabolism > oxidative pentose phosphate pathway > non-oxidative phase > transaldolase
Species: Glycine max
Database: MapMan bin assignment (MapMan store resource 533)
Identifier: 3.9.2.4
Parent bin: Carbohydrate metabolism > oxidative pentose phosphate pathway > non-oxidative phase

Genes assigned to this bin (9):
glyma.02g189100, glyma.03g072600, glyma.08g277700, glyma.15g205300, LOC100807267, LOC100811673, LOC100816075, LOC102666814, LOC106795612
